Organism: Petunia axillaris
Source: MapMan bin assignment (PLAZA 5.0)

Genes assigned to this bin (7):
Peaxi162Scf01096g00316, Peaxi162Scf00618g00629, Peaxi162Scf00092g01520, Peaxi162Scf00472g00610, Peaxi162Scf00171g00419, Peaxi162Scf00358g00058, Peaxi162Scf00020g01234

MapMan bin: RNA biosynthesis > transcriptional regulation > MYB  transcription factor superfamily > transcription factor (REVEILLE)
Identifier: 15.5.2.4
Parent bin: RNA biosynthesis > transcriptional regulation > MYB  transcription factor superfamily
